Transport in Slackia heliotrinireducens DSM 20476
Subsystem of EMBL GEMs Slackia heliotrinireducens DSM 20476, a genome-scale metabolic model of Slackia heliotrinireducens DSM 20476. It holds 67 reactions and 53 genes.
The model file names no subsystems; reactions are grouped by the subsystem or pathway that their identifiers have in BiGG, VMH, KEGG or MetaCyc, so a group may be only a fragment of its pathway.

1. 2 Phosphoglycolate transport inout via proton symport
   H+ [extracellular space] + 2-Phosphoglycolate [extracellular space] <=> 2-Phosphoglycolate [cytosol] + H+ [cytosol]

2. N-Acetyl-D-glucosamine transport via PEP:Pyr PTS
   Phosphoenolpyruvate [cytosol] + N-Acetyl-D-glucosamine [extracellular space] => N-Acetyl-D-glucosamine 6-phosphate [cytosol] + Pyruvate [cytosol]

3. Acetoin transport via ABC system
   ATP [cytosol] + H2O [cytosol] + R Acetoin [extracellular space] => ADP [cytosol] + H+ [cytosol] + Phosphate [cytosol] + R Acetoin [cytosol]

4. L aspartate reversible transport via proton symport
   L-Aspartate [extracellular space] + H+ [extracellular space] <=> L-Aspartate [cytosol] + H+ [cytosol]
   Genes: WP_012798316.1

5. Beta Alanine transport in via proton symport
   Beta-Alanine [extracellular space] + H+ [extracellular space] => Beta-Alanine [cytosol] + H+ [cytosol]

6. Calcium transport inout via proton antiporter
   Calcium [cytosol] + H+ [extracellular space] <=> H+ [cytosol] + Calcium [extracellular space]

7. Cadmium transport out via ABC system, EC 3.6.3.46
   ATP [cytosol] + Cadmium [cytosol] + H2O [cytosol] => ADP [cytosol] + H+ [cytosol] + Phosphate [cytosol] + Cadmium [extracellular space]
   Genes: WP_012799284.1 or WP_050749618.1

8. Oligo-cellulose (6) transport via ABC system
   ATP [cytosol] + H2O [cytosol] + Cellulose (n=6 repeating units) [extracellular space] => ADP [cytosol] + H+ [cytosol] + Phosphate [cytosol] + Cellulose (n=6 repeating units) [cytosol]

9. Citrate transport via acetate antiport
   Acetate [cytosol] + Citrate [extracellular space] => Citrate [cytosol] + Acetate [extracellular space]

10. Citrate transport in via Mn complex
   Citrate [extracellular space] + H+ [extracellular space] + Mn2+ [extracellular space] => Citrate [cytosol] + H+ [cytosol] + Mn2+ [cytosol]

11. Chloride transport via proton antiport (2:1) (periplasm)
   H+ [cytosol] + 2 Chloride [extracellular space] <=> 2 Chloride [cytosol] + H+ [extracellular space]

12. Cobalt transport via ABC system
   ATP [cytosol] + H2O [cytosol] + Co2+ [extracellular space] => ADP [cytosol] + Co2+ [cytosol] + H+ [cytosol] + Phosphate [cytosol]
   Genes: (WP_012797912.1 and WP_012797913.1) or (WP_012799514.1 and WP_012799515.1 and WP_012799516.1)

13. COAt
   CoA [extracellular space] <=> CoA [cytosol]

14. L cystine transport via ABC system
   ATP [cytosol] + H2O [cytosol] + L-Cystathionine [extracellular space] => ADP [cytosol] + L-Cystathionine [cytosol] + H+ [cytosol] + Phosphate [cytosol]

15. Diacetyl transport out via proton antiport
   H+ [extracellular space] + Diacetyl [cytosol] => H+ [cytosol] + Diacetyl [extracellular space]

16. D-alanine transport via proton symport
   D-Alanine [extracellular space] + H+ [extracellular space] <=> D-Alanine [cytosol] + H+ [cytosol]
   Genes: WP_012797884.1 or WP_012799493.1

17. Dodecanoate transport via proton symport
   Dodecanoate (n-C12:0) [periplasm] + H+ [periplasm] => Dodecanoate (n-C12:0) [cytosol] + H+ [cytosol]

18. Dihydroxyacetone transport via facilitated diffusion
   Dihydroxyacetone [extracellular space] <=> Dihydroxyacetone [cytosol]

19. Dipeptide transport via ABC system  cgly
   ATP [cytosol] + H2O [cytosol] + Cys-Gly [extracellular space] => ADP [cytosol] + Cys-Gly [cytosol] + H+ [cytosol] + Phosphate [cytosol]

20. D-serine transport via proton symport
   H+ [extracellular space] + D-Serine [extracellular space] <=> H+ [cytosol] + D-Serine [cytosol]
   Genes: WP_012797884.1

21. Iron (II) transport via ABC system
   ATP [cytosol] + H2O [cytosol] + Fe2+ [extracellular space] => ADP [cytosol] + Fe2+ [cytosol] + H+ [cytosol] + Phosphate [cytosol]
   Genes: WP_012798431.1 or WP_012798733.1 or WP_012798893.1 or (WP_012799120.1 and WP_012799121.1)

22. Iron (III) transport via ABC system, EC 3.6.3.30
   ATP [cytosol] + H2O [cytosol] + Fe3+ [extracellular space] => ADP [cytosol] + Fe3+ [cytosol] + H+ [cytosol] + Phosphate [cytosol]
   Genes: WP_012799577.1 and WP_012799578.1 and WP_012799579.1

23. D-fructose transport via PEP:Pyr PTS
   Phosphoenolpyruvate [cytosol] + D-Fructose [extracellular space] => D-Fructose 1-phosphate [cytosol] + Pyruvate [cytosol]
   Genes: WP_012798454.1 or (WP_012798452.1 and WP_012798453.1 and WP_012798454.1)

24. Fumarate reversible transport via symport
   Fumarate [extracellular space] + H+ [extracellular space] <=> Fumarate [cytosol] + H+ [cytosol]
   Genes: WP_012799793.1

25. L-glutamate transport via ABC system, EC 3.6.3.21
   ATP [cytosol] + H2O [cytosol] + L-Glutamate [extracellular space] => ADP [cytosol] + L-Glutamate [cytosol] + H+ [cytosol] + Phosphate [cytosol]
   Genes: WP_012797853.1 and WP_012797854.1

26. L glutamate transport via proton symport  reversible
   L-Glutamate [extracellular space] + H+ [extracellular space] <=> L-Glutamate [cytosol] + H+ [cytosol]
   Genes: WP_012798316.1

27. Glucan transport via ATP transporter
   ATP [cytosol] + H2O [cytosol] + Beta-1,3/1,4-glucan (Barley, n=6, Glc beta1->3,4 Glc) [extracellular space] => ADP [cytosol] + H+ [cytosol] + Phosphate [cytosol] + Beta-1,3/1,4-glucan (Barley, n=6, Glc beta1->3,4 Glc) [cytosol]

28. Glucan transport via ATP transporter
   ATP [cytosol] + H2O [cytosol] + Beta-1,3/1,4-glucan (Barley, n=4, Glc beta1->3,4 Glc) [extracellular space] => ADP [cytosol] + H+ [cytosol] + Phosphate [cytosol] + Beta-1,3/1,4-glucan (Barley, n=4, Glc beta1->3,4 Glc) [cytosol]

29. Na+/glutamate symport
   L-Glutamate [extracellular space] + Sodium [extracellular space] => L-Glutamate [cytosol] + Sodium [cytosol]
   Genes: WP_012798316.1

30. Glycine betaine transport via proton symport, reversible
   Glycine betaine [extracellular space] + H+ [extracellular space] <=> Glycine betaine [cytosol] + H+ [cytosol]
   Genes: WP_012799644.1

31. Hexadecanoate transport via proton symport
   H+ [periplasm] + Hexadecanoate (n-C16:0) [periplasm] => H+ [cytosol] + Hexadecanoate (n-C16:0) [cytosol]

32. Indoleacetaldehyde transport  extracellular
   Indole 3 acetaldehyde [cytosol] <=> Indole 3 acetaldehyde [extracellular space]

33. L-isoleucine transport via ABC system
   ATP [cytosol] + H2O [cytosol] + L-Isoleucine [extracellular space] => ADP [cytosol] + H+ [cytosol] + L-Isoleucine [cytosol] + Phosphate [cytosol]

34. Inositol transport in via proton symport
   H+ [extracellular space] + Myo-Inositol [extracellular space] <=> H+ [cytosol] + Myo-Inositol [cytosol]
   Genes: WP_083762275.1

35. Potassium transport via uniport (facilitated diffusion)
   Potassium [extracellular space] => Potassium [cytosol]
   Genes: WP_012797215.1 and WP_012797324.1

36. L leucine reversible transport via proton symport
   H+ [extracellular space] + L-Leucine [extracellular space] <=> H+ [cytosol] + L-Leucine [cytosol]

37. Laminoribiose transport via ABC-transporter
   ATP [cytosol] + H2O [cytosol] + Laminaribiose [extracellular space] => ADP [cytosol] + H+ [cytosol] + Phosphate [cytosol] + Laminaribiose [cytosol]

38. Malate HNa lactate antiporter
   L-Lactate [cytosol] + Sodium [cytosol] + 2 H+ [extracellular space] + L-Malate [extracellular space] => 2 H+ [cytosol] + L-Malate [cytosol] + L-Lactate [extracellular space] + Sodium [extracellular space]
   Genes: WP_012798384.1

39. L malate reversible transport via proton symport
   H+ [extracellular space] + L-Malate [extracellular space] <=> H+ [cytosol] + L-Malate [cytosol]
   Genes: WP_012799793.1

40. MALTHPabc
   ATP [cytosol] + H2O [cytosol] + Maltoheptaose [extracellular space] => ADP [cytosol] + H+ [cytosol] + Maltoheptaose [cytosol] + Phosphate [cytosol]

41. MAN1P transport inout via proton symport
   H+ [extracellular space] + D-Mannose 1-phosphate [extracellular space] <=> H+ [cytosol] + D-Mannose 1-phosphate [cytosol]

42. L-methionine transport via ABC system
   ATP [cytosol] + H2O [cytosol] + L-Methionine [extracellular space] => ADP [cytosol] + H+ [cytosol] + L-Methionine [cytosol] + Phosphate [cytosol]
   Genes: (WP_012799074.1 and WP_012799075.1 and WP_012799686.1) or (WP_012799684.1 and WP_012799685.1 and WP_012799686.1) or (WP_012797530.1 and WP_012797531.1 and WP_012797532.1 and WP_012797533.1)

43. L methionine R oxide transport via ABC system
   ATP [cytosol] + H2O [cytosol] + L methionine R oxide [extracellular space] => ADP [cytosol] + H+ [cytosol] + Phosphate [cytosol] + L methionine R oxide [cytosol]
   Genes: (WP_012799684.1 and WP_012799685.1 and WP_012799686.1) or (WP_012797530.1 and WP_012797531.1 and WP_012797532.1 and WP_012797533.1)

44. Magnesium transport via ABC system, EC 3.6.3.2
   ATP [cytosol] + H2O [cytosol] + Magnesium [extracellular space] => ADP [cytosol] + H+ [cytosol] + Magnesium [cytosol] + Phosphate [cytosol]
   Genes: WP_012797803.1

45. Magnesium transport in/out via permease (no H+)
   Magnesium [extracellular space] => Magnesium [cytosol]
   Genes: WP_012799681.1

46. Molybdate transport via ABC system, EC 3.6.3.29
   ATP [cytosol] + H2O [cytosol] + Molybdate [extracellular space] => ADP [cytosol] + H+ [cytosol] + Molybdate [cytosol] + Phosphate [cytosol]
   Genes: (WP_012797342.1 and WP_012797343.1 and WP_012797344.1) or (WP_012797342.1 and WP_012797343.1 and WP_012797344.1 and WP_083762161.1)

47. NADH: quinone oxidoreductas, NQR-type
   4 H+ [cytosol] + Sodium [cytosol] + NADH [cytosol] + Ubiquinone-8 [cytosol] => NAD+ [cytosol] + Ubiquinol-8 [cytosol] + 3 H+ [periplasm] + Sodium [periplasm]

48. Nitrate transport in via proton symport
   H+ [extracellular space] + Nitrate [extracellular space] => H+ [cytosol] + Nitrate [cytosol]

49. O-antigen unit (O5) translocase
   H+ [periplasm] + Undecaprenyl diphosphate galactose-rhamnose-mannose-abequose-acetyl [cytosol] => H+ [cytosol] + Undecaprenyl diphosphate galactose-rhamnose-mannose-abequose-acetyl [periplasm]

50. O-antigen unit (O5) translocase
   Undecaprenyl diphosphate galactose-rhamnose-mannose-abequose-acetyl [periplasm] => Undecaprenyl diphosphate galactose-rhamnose-mannose-abequose-acetyl [extracellular space]

51. Octadecenoate transport via proton symport
   H+ [periplasm] + Octadecenoate (n-C18:1) [periplasm] => H+ [cytosol] + Octadecenoate (n-C18:1) [cytosol]

52. PACt2r
   H+ [extracellular space] + Phenylacetic acid [extracellular space] <=> H+ [cytosol] + Phenylacetic acid [cytosol]

53. Phosphate transport via ABC system, EC 3.6.3.27
   ATP [cytosol] + H2O [cytosol] + Phosphate [extracellular space] => ADP [cytosol] + H+ [cytosol] + 2 Phosphate [cytosol]
   Genes: WP_012799896.1 or (WP_012799896.1 and WP_012799897.1 and WP_012799898.1 and WP_012799899.1)

54. Raffinose transport in via proton symport
   H+ [extracellular space] + Raffinose [extracellular space] => H+ [cytosol] + Raffinose [cytosol]

55. Riboflavin transport in via proton symport
   H+ [extracellular space] + Riboflavin [extracellular space] => H+ [cytosol] + Riboflavin [cytosol]
   Genes: WP_012799513.1

56. Spermidine transport via ABC system, EC 3.6.3.31
   ATP [cytosol] + H2O [cytosol] + Spermidine [extracellular space] => ADP [cytosol] + H+ [cytosol] + Phosphate [cytosol] + Spermidine [cytosol]

57. Sulfur diffusion
   Sulfur [extracellular space] <=> Sulfur [cytosol]
   Genes: none (spontaneous)

58. Sulfate transport via ABC system, EC 3.6.3.25
   ATP [cytosol] + H2O [cytosol] + Sulfate [extracellular space] => ADP [cytosol] + H+ [cytosol] + Phosphate [cytosol] + Sulfate [cytosol]
   Genes: WP_083762330.1

59. Thymine transport inout via proton symport
   H+ [extracellular space] + Thymine [extracellular space] <=> H+ [cytosol] + Thymine [cytosol]

60. Thiosulfate transport via ABC system, EC 3.6.3.25
   ATP [cytosol] + H2O [cytosol] + Thiosulfate [extracellular space] => ADP [cytosol] + H+ [cytosol] + Phosphate [cytosol] + Thiosulfate [cytosol]
   Genes: WP_083762330.1

61. Tetradecanoate transport via proton symport
   H+ [periplasm] + Tetradecanoate (n-C14:0) [periplasm] => H+ [cytosol] + Tetradecanoate (n-C14:0) [cytosol]

62. Uracil transport in via proton symport
   H+ [extracellular space] + Uracil [extracellular space] => H+ [cytosol] + Uracil [cytosol]
   Genes: WP_012797626.1

63. Urate permease
   H+ [extracellular space] + Urate [extracellular space] <=> H+ [cytosol] + Urate [cytosol]

64. Copper transport via ABC system, EC 3.6.3.4
   ATP [cytosol] + H2O [cytosol] + Cu2+ [extracellular space] => ADP [cytosol] + Cu2+ [cytosol] + H+ [cytosol] + Phosphate [cytosol]

65. Copper export via ATPase, EC 3.6.3.4
   ATP [cytosol] + Cu2+ [cytosol] + H2O [cytosol] => ADP [cytosol] + H+ [cytosol] + Phosphate [cytosol] + Cu2+ [extracellular space]
   Genes: WP_012797311.1

66. Formate transport in via proton symport
   Formate [extracellular space] + H+ [extracellular space] => Formate [cytosol] + H+ [cytosol]
   Genes: WP_012799620.1

67. Formate transport via diffusion
   Formate [cytosol] => Formate [extracellular space]
   Genes: WP_012799620.1

Genes: WP_012798316.1, WP_012799284.1, WP_050749618.1, WP_012797912.1, WP_012797913.1, WP_012799514.1, WP_012799515.1, WP_012799516.1, WP_012797311.1, WP_012797884.1, WP_012799493.1, WP_012798431.1, WP_012798733.1, WP_012798893.1, WP_012799120.1, WP_012799121.1, WP_012799577.1, WP_012799578.1, WP_012799579.1, WP_012799620.1, WP_012798454.1, WP_012798452.1, WP_012798453.1, WP_012799793.1, WP_012797853.1, WP_012797854.1, WP_012799644.1, WP_083762275.1, WP_012797215.1, WP_012797324.1, WP_012798384.1, WP_012799074.1, WP_012799075.1, WP_012799686.1, WP_012799684.1, WP_012799685.1, WP_012797530.1, WP_012797531.1, WP_012797532.1, WP_012797533.1, WP_012797803.1, WP_012799681.1, WP_012797342.1, WP_012797343.1, WP_012797344.1, WP_083762161.1, WP_012799896.1, WP_012799897.1, WP_012799898.1, WP_012799899.1, WP_012799513.1, WP_083762330.1, WP_012797626.1